One subsystem of EMBL GEMs Geodermatophilus saharensis DSM 45423, a genome-scale metabolic model of Geodermatophilus saharensis DSM 45423: 20 reactions and 17 genes.
The model file names no subsystems; reactions are grouped by the subsystem or pathway that their identifiers have in BiGG, VMH, KEGG or MetaCyc, so a group may be only a fragment of its pathway.

reaction | equation | compartment | EC | gene rule | PMID
3-hydroxyisobutyryl-CoA hydrolase | H2O + (S)-3-Hydroxyisobutyryl-CoA → CoA + H+ + 3-Hydroxy-2-methylpropanoate | cytosol | 3.1.2.4 | - | -
3-hydroxyisobutyrate dehydrogenase | NAD+ + 3-Hydroxy-2-methylpropanoate → H+ + NADH + (S)-Methylmalonate semialdehyde | cytosol | 1.1.1.35 | - | -
Acetolactate synthase | H+ + 2 Pyruvate → (S)-2-Acetolactate + CO2 | cytosol | 2.2.1.6 | WP_089402463.1 and WP_089404641.1 | -
Ketol-acid reductoisomerase (2,3-dihydroxy-3-methylbutanoate) | (R)-2,3-Dihydroxy-3-methylbutanoate + NADP+ ⇌ (S)-2-Acetolactate + H+ + NADPH | cytosol | 1.1.1.86 | WP_089402464.1 | -
Acyl CoA dehydrogenase  isobutyryl CoA | O2 + 2 Isobutyryl-CoA → 2 H2O + 2 2-Methylprop-2-enoyl-CoA | cytosol | 1.3.99.2 | WP_089403216.1 | -
Dihydroxy-acid dehydratase (2,3-dihydroxy-3-methylbutanoate) | (R)-2,3-Dihydroxy-3-methylbutanoate → 3-Methyl-2-oxobutanoate + H2O | cytosol | 4.2.1.9 | WP_089402460.1 or WP_089403182.1 or WP_089404583.1 | -
2-isopropylmalate synthase | 3-Methyl-2-oxobutanoate + Acetyl-CoA + H2O → 3-Carboxy-3-hydroxy-4-methylpentanoate + CoA + H+ | cytosol | 2.3.3.13 | WP_089402469.1 or WP_089406075.1 | -
2-isopropylmalate hydratase | 2-Isopropylmaleate + H2O ⇌ 3-Carboxy-3-hydroxy-4-methylpentanoate | cytosol | 4.2.1.33 | WP_089402479.1 and WP_089402480.1 | -
Valine dehydrogenase | H2O + NAD+ + L-Valine ⇌ 3-Methyl-2-oxobutanoate + H+ + NADH + Ammonium | cytosol | 1.4.1.23, 1.4.1.9 | WP_089401902.1 | -
Valine transaminase | 2-Oxoglutarate + L-Valine ⇌ 3-Methyl-2-oxobutanoate + L-Glutamate | cytosol | 2.6.1.6 | WP_089402564.1 | -
Isoleucine transaminase | 2-Oxoglutarate + L-Isoleucine ⇌ (S)-3-Methyl-2-oxopentanoate + L-Glutamate | cytosol | 2.6.1.42 | WP_089402564.1 | -
Leucine transaminase | 2-Oxoglutarate + L-Leucine ⇌ 4-Methyl-2-oxopentanoate + L-Glutamate | cytosol | 2.6.1.67 | WP_089402564.1 | -
L leucine dehydrogenase | H2O + L-Leucine + NAD+ ⇌ 4-Methyl-2-oxopentanoate + H+ + NADH + Ammonium | cytosol | 1.4.1.9 | WP_089401902.1 | -
3-isopropylmalate dehydrogenase | 3-Carboxy-2-hydroxy-4-methylpentanoate + NAD+ → 3-Carboxy-4-methyl-2-oxopentanoate + H+ + NADH | cytosol | 1.1.1.85 | WP_089402468.1 | -
2-Oxo-4-methyl-3-carboxypentanoate decarboxylation | 3-Carboxy-4-methyl-2-oxopentanoate + H+ → 4-Methyl-2-oxopentanoate + CO2 | cytosol | 1.1.1.85 | none (spontaneous) | -
3-isopropylmalate dehydratase | 3-Carboxy-2-hydroxy-4-methylpentanoate ⇌ 2-Isopropylmaleate + H2O | cytosol | 4.2.1.33 | WP_089402479.1 and WP_089402480.1 | -
L-threonine deaminase | L-Threonine → 2-Oxobutanoate + Ammonium | cytosol | 4.3.1.19 | WP_089403619.1 or WP_089404414.1 or WP_089404456.1 | -
2-aceto-2-hydroxybutanoate synthase | 2-Oxobutanoate + H+ + Pyruvate → (S)-2-Aceto-2-hydroxybutanoate + CO2 | cytosol | 2.2.1.6 | - | -
Ketol-acid reductoisomerase (2-Acetolactate) | (S)-2-Aceto-2-hydroxybutanoate + H+ + NADPH ⇌ (R)-2,3-Dihydroxy-3-methylpentanoate + NADP+ | cytosol | 1.1.1.86 | WP_089402464.1 | -
Dihydroxy-acid dehydratase (2,3-dihydroxy-3-methylpentanoate) | (R)-2,3-Dihydroxy-3-methylpentanoate → (S)-3-Methyl-2-oxopentanoate + H2O | cytosol | 4.2.1.9 | WP_089403182.1 or WP_089404583.1 | -

Subsystem: Valine, leucine, and isoleucine metabolism